Molybdopterin biosynthesis in Cryomyces minteri

Class: Cofactor biosynthesis. Proteins placed by automatic annotation (unreviewed entries).

Member: molybdopterin molybdotransferase (EC 2.10.1.1); molybdopterin adenylyltransferase (EC 2.7.7.75). Genes: B0A49_03077 (A0A4U0X2Q8)
  adenylyl-molybdopterin + molybdate = Mo-molybdopterin + AMP + H(+) [RHEA:35047]
  molybdopterin + ATP + H(+) = adenylyl-molybdopterin + diphosphate [RHEA:31331]
Member: molybdopterin-synthase adenylyltransferase (EC 2.7.7.80); molybdopterin synthase sulfurtransferase (EC 2.8.1.11). Genes: uba4 (B0A49_09644, A0A4U0WNL8), uba4 (B0A49_08703, A0A4U0WQY2)
  [molybdopterin-synthase sulfur-carrier protein]-C-terminal Gly-Gly + ATP + H(+) = [molybdopterin-synthase sulfur-carrier protein]-C-terminal Gly-Gly-AMP + diphosphate [RHEA:43616]
  [molybdopterin-synthase sulfur-carrier protein]-C-terminal Gly-Gly-AMP + S-sulfanyl-L-cysteinyl-[cysteine desulfurase] + AH2 = [molybdopterin-synthase sulfur-carrier protein]-C-terminal-Gly-aminoethanethioate + L-cysteinyl-[cysteine desulfurase] + A + AMP + 2 H(+) [RHEA:48612]
Member: GTP 3',8-cyclase (EC 4.1.99.22). Genes: B0A49_02427 (A0A4U0X7B4)
  GTP + AH2 + S-adenosyl-L-methionine = (8S)-3',8-cyclo-7,8-dihydroguanosine 5'-triphosphate + 5'-deoxyadenosine + L-methionine + A + H(+) [RHEA:49576]
Member: cyclic pyranopterin monophosphate synthase (EC 4.6.1.17). Genes: B0A49_02426 (A0A4U0X8S6)
  (8S)-3',8-cyclo-7,8-dihydroguanosine 5'-triphosphate = cyclic pyranopterin phosphate + diphosphate [RHEA:49580]
Member: cyclic pyranopterin monophosphate synthase (EC 4.6.1.17); GTP 3',8-cyclase (EC 4.1.99.22). Genes: B0A49_05085 (A0A4U0WWB0)
  (8S)-3',8-cyclo-7,8-dihydroguanosine 5'-triphosphate = cyclic pyranopterin phosphate + diphosphate [RHEA:49580]
  GTP + AH2 + S-adenosyl-L-methionine = (8S)-3',8-cyclo-7,8-dihydroguanosine 5'-triphosphate + 5'-deoxyadenosine + L-methionine + A + H(+) [RHEA:49576]
Other members. Genes: cnxG (B0A49_12280, A0A4U0W0J9), cnxG (B0A49_11841, A0A4U0WIL4)
